A KEGG organism pathway
Organism: Dyella thiooxydans (Prokaryotes > Bacteria > other Gammaproteobacteria > Dyella)
The steps and any description are KEGG's general ones. This genome's genes are matched to them by orthology.

[Reaction sequence 1]
1. L-Tyrosine <=> 3-(4-Hydroxyphenyl)pyruvate. L-Tyrosine + 2-Oxoglutarate <=> 3-(4-Hydroxyphenyl)pyruvate + L-Glutamate (R00734, EC 2.6.1.1, 2.6.1.57, 2.6.1.9). Catalysed by aspartate aminotransferase: ATSB10_02080; histidinol-phosphate aminotransferase: ATSB10_07680; aromatic-amino-acid transaminase: ATSB10_26560.
2. 3-(4-Hydroxyphenyl)pyruvate => Homogentisate. 3-(4-Hydroxyphenyl)pyruvate + Oxygen <=> Homogentisate + CO2 (R02521, EC 1.13.11.27). Catalysed by 4-hydroxyphenylpyruvate dioxygenase: ATSB10_35730.
3. Homogentisate => 4-Maleylacetoacetate. Homogentisate + Oxygen <=> 4-Maleylacetoacetate (R02519, EC 1.13.11.5). Catalysed by homogentisate 1,2-dioxygenase: ATSB10_35740.
4. 4-Maleylacetoacetate <=> 4-Fumarylacetoacetate (R03181, EC 5.2.1.2). Catalysed by maleylacetoacetate isomerase: ATSB10_36050.
5. 4-Fumarylacetoacetate => Acetoacetate + Fumarate. Acetoacetate + Fumarate <=> 4-Fumarylacetoacetate + H2O (R01364, EC 3.7.1.2). Catalysed by fumarylacetoacetate (FAA) hydrolase: ATSB10_35750.

[Further reactions]
- 3-Fumarylpyruvate => Pyruvate + Fumarate. 3-Fumarylpyruvate + H2O <=> Fumarate + Pyruvate (R01085, EC 3.7.1.20). Catalysed by fumarylpyruvate hydrolase: ATSB10_23800.
- Succinate semialdehyde => Succinate. Succinate semialdehyde + NAD+ + H2O <=> Succinate + NADH + H+ (R00713, EC 1.2.1.16). Catalysed by succinate-semialdehyde dehydrogenase / glutarate-semialdehyde dehydrogenase: ATSB10_02660.
- Succinate semialdehyde => Succinate. Succinate semialdehyde + NADP+ + H2O <=> Succinate + NADPH + H+ (R00714, EC 1.2.1.16, 1.2.1.79). Catalysed by succinate-semialdehyde dehydrogenase / glutarate-semialdehyde dehydrogenase: ATSB10_02660.
- 3,4-Dihydroxyphenylethyleneglycol <=> 3,4-Dihydroxymandelaldehyde. 3,4-Dihydroxyphenylethyleneglycol + NAD+ <=> 3,4-Dihydroxymandelaldehyde + NADH + H+ (R04880, EC 1.1.1.1). Catalysed by S-(hydroxymethyl)glutathione dehydrogenase / alcohol dehydrogenase: ATSB10_32690; alcohol dehydrogenase, propanol-preferring: ATSB10_10310.

Name of this pathway: Tyrosine metabolism - Dyella thiooxydans
KEGG pathway dtx00350
Class: Metabolism > Amino acid metabolism

[Modules complete in this genome]
- Tyrosine degradation, tyrosine => homogentisate (M00044)
